Prephenate biosynthesis in Gallaecimonas xiamenensis 3-C-1

Class: Metabolic intermediate biosynthesis. Proteins placed by automatic annotation (unreviewed entries).

Sub-pathway: prephenate from chorismate
Step 1 of 1: chorismate mutase (EC 5.4.99.5); prephenate dehydratase (EC 4.2.1.51). Genes: B3C1_16350 (K2JU99)
  chorismate = prephenate [RHEA:13897]
  prephenate + H(+) = 3-phenylpyruvate + CO2 + H2O [RHEA:21648]

Not placed at a step:
Other members. Genes: tyrA (B3C1_04070, K2J1D0)
